Organism: Trichechus manatus latirostris. Proteins placed by automatic annotation (unreviewed entries).

Sub-pathway: acetoacetate from (S)-3-hydroxy-3-methylglutaryl-CoA
Step 1 of 1: hydroxymethylglutaryl-CoA lyase (EC 4.1.3.4). Genes: HMGCL (A0A2Y9DN35), HMGCLL1 (A0A2Y9E638)
  (3S)-3-hydroxy-3-methylglutaryl-CoA = acetoacetate + acetyl-CoA [RHEA:24404]

Pathway: (S)-3-hydroxy-3-methylglutaryl-CoA degradation (metabolic intermediate metabolism) in Trichechus manatus latirostris.
